methylerythritol phosphate pathway II

Organism: Amborella trichopoda
Source: AmborellaCyc enzyme list, placed on PMN pathways by enzyme name (computationally predicted pathway/genome database)

Identifier: PWY-7560
Synonyms: nonmevalonate isopentenyl diphosphate biosynthesis; methylerythritol phosphate degradation; MEP degradation; deoxyxylulose phosphate pathway; DOXP pathway; Rohmer pathway; isopentenyl diphosphate biosynthesis -- mevalonate-independent; nonmevalonate isoprenoid pathway; MEP pathway
Pathway class: Methylerythritol Phosphate Pathways
Linked pathways: pyruvate -> Glycolysis; D-glyceraldehyde 3-phosphate -> Glycolysis; 3-methylbut-3-en-1-yl diphosphate -> geranyl diphosphate biosynthesis -> Polyprenyl Biosynthesis
Evidence in the reference record: computational

Summary (from the reference record of this pathway):
General Background The biosynthesis of isopentenyl diphosphate (IPP) can occur via two distinct routes: the mevalonate pathway I (MVA pathway) and the methylerythritol phosphate pathway I (MEP pathway, this pathway) [PMID 11078528]. In the former, IPP is synthesized from the condensation of three acetyl-CoA molecules; in the MEP pathway IPP is synthesized via the condensation of pyruvate and D-glyceraldehyde 3-phosphate. For many years, the MVA pathway was considered to be the sole source of IPP in all living organisms. However, several inconsistencies led to the discovery of the MEP pathway in bacteria and plants. In plants the MVA pathway is located in the cytosol whilst the MEP pathway is found in plastids. The MEP pathway is present in most eubacteria, unicellular green algae, the chloroplasts of phototrophic organisms and some unicellular eukaryotes related to photosynthetic phyla, such as the Plasmodium parasites [PMID 15473867]. About This Pathway Isopentenyl diphosphate (IPP) and its isomer dimethylallyl diphosphate (DMAPP) are the fundamental units in isoprenoid biosynthesis. Both are produced from D-glyceraldehyde 3-phosphate and pyruvate via this pathway. D-glyceraldehyde-3-phosphate and pyruvate are initially combined to yield 1-deoxy-D-xylulose 5-phosphate (DOXP). DOXP is then rearranged and reduced to generate the pathway's namesake compound, 2-C-methyl-D-erythritol 4-phosphate (MEP). Interestingly, two rather different enzymes, that share no sequence homology, are able to catalyze this reaction - the DXR enzymes, and the DRL (DXR-like) enzymes [PMID 20660776]. In the third reaction MEP is converted into 4-(cytidine 5'-diphospho)-2-C-methyl-D-erythritol, which is subsequently phosphorylated at the 2 position hydroxy group, yielding 2-phospho-4-(cytidine 5'-diphospho)-2-C-methyl-D-erythritol. This product is then converted into 2-C-methyl-D-erythritol-2,4-cyclodiphosphate. Subsequently, it is reduced to generate 1-hydroxy-2-methyl-2-(E)-butenyl 4-diphosphate [PMID 12198182]. This diphosphate compound is converted by a single enzyme into a 5-6:1 ratio of IPP and DMAPP in the final step. In Escherichia coli this ratio is subsequently adjusted to 3:7 by isopentenyl diphosphate isomerase. IPP and DMAPP serve as the basic building blocks of polyisoprenoid biosynthesis. The difference between this pathway variant and the bacterial variant described in methylerythritol phosphate pathway I is the conversion of 1-hydroxy-2-methyl-2-(E)-butenyl 4-diphosphate to 2-C-methyl-D-erythritol-2,4-cyclodiphosphate. In this variant, that enzyme utilizes ferredoxin as the electron donor (EC 1.17.7.1, (E)-4-hydroxy-3-methylbut-2-enyl-diphosphate synthase (ferredoxin)), while in the other variant the enzyme utilizes flavodoxin (EC-1.17.7.b). This pathway, which is not present in humans, is involved in production of phosphate-containing antigens recognized by γ-δ T lymphocytes [PMID 11675382].

Reaction steps:
1. H+ + pyruvate + D-glyceraldehyde 3-phosphate => 1-deoxy-D-xylulose 5-phosphate + CO2 (EC 2.2.1.7; DXS-RXN)
   enzyme: 1-deoxy-D-xylulose-5-phosphate synthase, encoded by V1.0_SCAFFOLD00019.216, V1.0_SCAFFOLD00019.215, V1.0_SCAFFOLD00052.29, V1.0_SCAFFOLD00057.102, V1.0_SCAFFOLD00033.199
2. 1-deoxy-D-xylulose 5-phosphate + NADPH + H+ => 2-C-methyl-D-erythritol 4-phosphate + NADP+ (EC 1.1.1.267; DXPREDISOM-RXN)
   enzyme: 1-deoxy-D-xylulose 5-phosphate reductoisomerase, encoded by V1.0_SCAFFOLD00058.194, V1.0_SCAFFOLD00033.199
3. H+ + 2-C-methyl-D-erythritol 4-phosphate + CTP => 4-(cytidine 5'-diphospho)-2-C-methyl-D-erythritol + diphosphate (EC 2.7.7.60; 2.7.7.60-RXN)
   enzyme: 2-C-methyl-D-erythritol 4-phosphate cytidylyltransferase, encoded by V1.0_SCAFFOLD00099.141
4. 4-(cytidine 5'-diphospho)-2-C-methyl-D-erythritol + ATP => H+ + 2-phospho-4-(cytidine 5'-diphospho)-2-C-methyl-D-erythritol + ADP (EC 2.7.1.148; 2.7.1.148-RXN)
   enzyme: 4-(cytidine 5'-diphospho)-2-C-methyl-D-erythritol kinase, encoded by V1.0_SCAFFOLD00038.87
5. 2-phospho-4-(cytidine 5'-diphospho)-2-C-methyl-D-erythritol => 2-C-methyl-D-erythritol-2,4-cyclodiphosphate + CMP (EC 4.6.1.12; RXN0-302)
   enzyme: 2-C-methyl-D-erythritol 2,4-cyclodiphosphate synthase, encoded by V1.0_SCAFFOLD00001.308
6. 2-C-methyl-D-erythritol-2,4-cyclodiphosphate + 2 reduced ferredoxin [iron-sulfur] cluster + H+ => (E)-4-hydroxy-3-methylbut-2-en-1-yl diphosphate + 2 oxidized ferredoxin [iron-sulfur] cluster + H2O (EC 1.17.7.1; RXN0-882)
   enzyme: 4-hydroxy-3-methylbut-2-en-1-yl diphosphate synthase, encoded by V1.0_SCAFFOLD00013.84, V1.0_SCAFFOLD00175.30
7. (E)-4-hydroxy-3-methylbut-2-en-1-yl diphosphate + 2 reduced ferredoxin [iron-sulfur] cluster + 2 H+ => 3-methylbut-3-en-1-yl diphosphate + 2 oxidized ferredoxin [iron-sulfur] cluster + H2O (EC 1.17.7.4; ISPH2-RXN)
   enzyme: isopentenyl-diphosphate:NAD(P)+ oxidoreductase, encoded by V1.0_SCAFFOLD00059.146
8. 3-methylbut-3-en-1-yl diphosphate <=> prenyl diphosphate (EC 5.3.3.2; IPPISOM-RXN)
   enzyme: isopentenyl-diphosphate Delta-isomerase, encoded by V1.0_SCAFFOLD00089.110, V1.0_SCAFFOLD00036.84, V1.0_SCAFFOLD00019.58
9. (E)-4-hydroxy-3-methylbut-2-en-1-yl diphosphate + 2 reduced ferredoxin [iron-sulfur] cluster + 2 H+ => prenyl diphosphate + 2 oxidized ferredoxin [iron-sulfur] cluster + H2O (EC 1.17.7.4; RXN0-884)
   enzyme: dimethylallyl-diphosphate:NAD(P)+ oxidoreductase, encoded by V1.0_SCAFFOLD00059.146
   follows step 6

Genes (15): V1.0_SCAFFOLD00019.216, V1.0_SCAFFOLD00019.215, V1.0_SCAFFOLD00052.29, V1.0_SCAFFOLD00057.102, V1.0_SCAFFOLD00033.199, V1.0_SCAFFOLD00058.194, V1.0_SCAFFOLD00099.141, V1.0_SCAFFOLD00038.87, V1.0_SCAFFOLD00001.308, V1.0_SCAFFOLD00013.84, V1.0_SCAFFOLD00175.30, V1.0_SCAFFOLD00059.146, V1.0_SCAFFOLD00089.110, V1.0_SCAFFOLD00036.84, V1.0_SCAFFOLD00019.58
